A KEGG organism pathway
Organism: Aquifex aeolicus (Prokaryotes > Bacteria > Aquificota > Aquifex)
Derived from the reference map by orthology, which does not show that the pathway is active here.

## Reaction sequence 1
1. IMP => N6-(1,2-Dicarboxyethyl)-AMP. GTP + IMP + L-Aspartate <=> GDP + Orthophosphate + N6-(1,2-Dicarboxyethyl)-AMP (R01135, EC 6.3.4.4). Catalysed by adenylosuccinate synthase: purA (aq_1290).
2. N6-(1,2-Dicarboxyethyl)-AMP => AMP. N6-(1,2-Dicarboxyethyl)-AMP <=> Fumarate + AMP (R01083, EC 4.3.2.2). Catalysed by adenylosuccinate lyase: purB (aq_597).
3. AMP <=> ADP. ATP + AMP <=> 2 ADP (R00127, EC 2.7.4.3). Catalysed by adenylate kinase: kad (aq_078).
4. ADP <=> ATP. ATP + NDP <=> ADP + Nucleoside triphosphate (R00331, EC 2.7.4.6). Catalysed by nucleoside-diphosphate kinase: ndk (aq_1590).

## Reaction sequence 2
1. ADP => dADP. dADP + Thioredoxin disulfide + H2O <=> Thioredoxin + ADP (R02017, EC 1.17.4.1). Catalysed by ribonucleoside-diphosphate reductase alpha chain: nrdA (aq_094); ribonucleoside-diphosphate reductase beta chain: nrdF (aq_1505).
2. dADP <=> dATP. ATP + dADP <=> ADP + dATP (R01137, EC 2.7.4.6). Catalysed by nucleoside-diphosphate kinase: ndk.
3. New starting compound: GDP => dGDP. dGDP + Thioredoxin disulfide + H2O <=> GDP + Thioredoxin (R02019, EC 1.17.4.1). Catalysed by ribonucleoside-diphosphate reductase alpha chain: nrdA; ribonucleoside-diphosphate reductase beta chain: nrdF.
4. dGDP <=> dGTP. ATP + dGDP <=> ADP + dGTP (R01857, EC 2.7.4.6). Catalysed by nucleoside-diphosphate kinase: ndk.
5. New starting compound: CDP => dCDP. dCDP + Thioredoxin disulfide + H2O <=> Thioredoxin + CDP (R02024, EC 1.17.4.1). Catalysed by ribonucleoside-diphosphate reductase alpha chain: nrdA; ribonucleoside-diphosphate reductase beta chain: nrdF.
6. dCDP => dCTP. ATP + dCDP <=> ADP + dCTP (R02326, EC 2.7.4.6). Catalysed by nucleoside-diphosphate kinase: ndk.
7. New starting compound: UDP => dUDP. dUDP + Thioredoxin disulfide + H2O <=> Thioredoxin + UDP (R02018, EC 1.17.4.1). Catalysed by ribonucleoside-diphosphate reductase alpha chain: nrdA; ribonucleoside-diphosphate reductase beta chain: nrdF.
8. dUDP => dUTP. ATP + dUDP <=> ADP + dUTP (R02331, EC 2.7.4.6). Catalysed by nucleoside-diphosphate kinase: ndk.

## Reaction sequence 3
1. 5-Phospho-alpha-D-ribose 1-diphosphate + L-Glutamine => 5-Phosphoribosylamine. 5-Phosphoribosylamine + Diphosphate + L-Glutamate <=> L-Glutamine + 5-Phospho-alpha-D-ribose 1-diphosphate + H2O (R01072, EC 2.4.2.14). Catalysed by amidophosphoribosyltransferase: purF (aq_1175).
2. 5-Phosphoribosylamine => 5'-Phosphoribosylglycinamide. ATP + 5-Phosphoribosylamine + Glycine <=> ADP + Orthophosphate + 5'-Phosphoribosylglycinamide (R04144, EC 6.3.4.13). Catalysed by phosphoribosylamine---glycine ligase: purD (aq_742).
3. 5'-Phosphoribosylglycinamide => 5'-Phosphoribosyl-N-formylglycinamide. 10-Formyltetrahydrofolate + 5'-Phosphoribosylglycinamide <=> Tetrahydrofolate + 5'-Phosphoribosyl-N-formylglycinamide (R04325, EC 2.1.2.2). Catalysed by phosphoribosylglycinamide formyltransferase 1: purN (aq_857).
4. 5'-Phosphoribosyl-N-formylglycinamide => 2-(Formamido)-N1-(5'-phosphoribosyl)acetamidine. ATP + 5'-Phosphoribosyl-N-formylglycinamide + L-Glutamine + H2O <=> ADP + Orthophosphate + 2-(Formamido)-N1-(5'-phosphoribosyl)acetamidine + L-Glutamate (R04463, EC 6.3.5.3). Catalysed by phosphoribosylformylglycinamidine synthase subunit PurQ / glutaminase: purQ (aq_1105); phosphoribosylformylglycinamidine synthase subunit PurL: purL (aq_1836).
5. 2-(Formamido)-N1-(5'-phosphoribosyl)acetamidine => Aminoimidazole ribotide. ATP + 2-(Formamido)-N1-(5'-phosphoribosyl)acetamidine <=> ADP + Orthophosphate + Aminoimidazole ribotide (R04208, EC 6.3.3.1). Catalysed by phosphoribosylformylglycinamidine cyclo-ligase: purM (aq_769).
6. Aminoimidazole ribotide => 5-Carboxyamino-1-(5-phospho-D-ribosyl)imidazole. ATP + Aminoimidazole ribotide + HCO3- <=> ADP + Orthophosphate + 5-Carboxyamino-1-(5-phospho-D-ribosyl)imidazole (R07404, EC 6.3.4.18). Catalysed by 5-(carboxyamino)imidazole ribonucleotide synthase: purK (aq_245).
7. 5-Carboxyamino-1-(5-phospho-D-ribosyl)imidazole <=> 1-(5-Phospho-D-ribosyl)-5-amino-4-imidazolecarboxylate (R07405, EC 5.4.99.18). Catalysed by 5-(carboxyamino)imidazole ribonucleotide mutase: purE (aq_1178).
8. 1-(5-Phospho-D-ribosyl)-5-amino-4-imidazolecarboxylate <=> 1-(5'-Phosphoribosyl)-5-amino-4-(N-succinocarboxamide)-imidazole. ATP + 1-(5-Phospho-D-ribosyl)-5-amino-4-imidazolecarboxylate + L-Aspartate <=> ADP + Orthophosphate + 1-(5'-Phosphoribosyl)-5-amino-4-(N-succinocarboxamide)-imidazole (R04591, EC 6.3.2.6). Catalysed by phosphoribosylaminoimidazole-succinocarboxamide synthase: purC (aq_2117).
9. 1-(5'-Phosphoribosyl)-5-amino-4-(N-succinocarboxamide)-imidazole <=> 1-(5'-Phosphoribosyl)-5-amino-4-imidazolecarboxamide. 1-(5'-Phosphoribosyl)-5-amino-4-(N-succinocarboxamide)-imidazole <=> Fumarate + 1-(5'-Phosphoribosyl)-5-amino-4-imidazolecarboxamide (R04559, EC 4.3.2.2). Catalysed by adenylosuccinate lyase: purB.
10. 1-(5'-Phosphoribosyl)-5-amino-4-imidazolecarboxamide => 1-(5'-Phosphoribosyl)-5-formamido-4-imidazolecarboxamide. 10-Formyltetrahydrofolate + 1-(5'-Phosphoribosyl)-5-amino-4-imidazolecarboxamide <=> Tetrahydrofolate + 1-(5'-Phosphoribosyl)-5-formamido-4-imidazolecarboxamide (R04560, EC 2.1.2.3). Catalysed by phosphoribosylaminoimidazolecarboxamide formyltransferase / IMP cyclohydrolase: purH (aq_1963).
11. 1-(5'-Phosphoribosyl)-5-formamido-4-imidazolecarboxamide <=> IMP. IMP + H2O <=> 1-(5'-Phosphoribosyl)-5-formamido-4-imidazolecarboxamide (R01127, EC 3.5.4.10). Catalysed by phosphoribosylaminoimidazolecarboxamide formyltransferase / IMP cyclohydrolase: purH.

## Reaction sequence 4 (genes listed for only part of it)
1. IMP => Xanthosine 5'-phosphate. IMP + NAD+ + H2O <=> Xanthosine 5'-phosphate + NADH + H+ (R01130, EC 1.1.1.205). Catalysed by IMP dehydrogenase: guaB (aq_2023).
2. Xanthosine 5'-phosphate => GMP. ATP + Xanthosine 5'-phosphate + Ammonia <=> AMP + Diphosphate + GMP (R01230, EC 6.3.5.2). Catalysed by GMP synthase (glutamine-hydrolysing): guaA (aq_236). Alternatively: ATP + Xanthosine 5'-phosphate + L-Glutamine + H2O <=> AMP + Diphosphate + GMP + L-Glutamate (R01231, EC 6.3.5.2). Catalysed by GMP synthase (glutamine-hydrolysing): guaA.
3. GMP <=> GDP. Reaction R00332. No gene is listed for this step.
4. GDP <=> GTP. ATP + GDP <=> ADP + GTP (R00330, EC 2.7.4.6). Catalysed by nucleoside-diphosphate kinase: ndk.

## Reaction sequence 5 (genes listed for only part of it)
1. AMP => IMP. Reaction R00181. No gene is listed for this step.
2. IMP => Inosine. IMP + H2O <=> Inosine + Orthophosphate (R01126, EC 3.1.3.5). Catalysed by 5'/3'-nucleotidase: surE (aq_832).
3. From the substrate of step 1: AMP => Adenosine. AMP + H2O <=> Adenosine + Orthophosphate (R00183, EC 3.1.3.5). Catalysed by 5'/3'-nucleotidase: surE.
4. Adenosine => Inosine. Adenosine + H2O <=> Inosine + Ammonia (R01560, EC 3.5.4.4). Catalysed by purine-nucleoside/S-methyl-5'-thioadenosine phosphorylase / adenosine deaminase: aq_167.
5. Inosine <=> Hypoxanthine. Inosine + Orthophosphate <=> Hypoxanthine + alpha-D-Ribose 1-phosphate (R01863, EC 2.4.2.1). Catalysed by purine-nucleoside/S-methyl-5'-thioadenosine phosphorylase / adenosine deaminase: aq_167.
6. Hypoxanthine => Xanthine. Reaction R01768 or R01769. No gene is listed for this step.
7. Xanthine => Urate. Reaction R02103 or R02107. No gene is listed for this step.

## Reaction sequence 6 (genes listed for only part of it)
1. GMP => Guanosine. GMP + H2O <=> Guanosine + Orthophosphate (R01227, EC 3.1.3.5). Catalysed by 5'/3'-nucleotidase: surE.
2. Guanosine <=> Guanine. Guanosine + Orthophosphate <=> Guanine + alpha-D-Ribose 1-phosphate (R02147, EC 2.4.2.1). Catalysed by purine-nucleoside/S-methyl-5'-thioadenosine phosphorylase / adenosine deaminase: aq_167.
3. Guanine => Xanthine. Reaction R01676. No gene is listed for this step.
4. Xanthine => Urate. Reaction R02103 or R02107. No gene is listed for this step.

## Further reactions
- D-Ribose 5-phosphate => 5-Phospho-alpha-D-ribose 1-diphosphate. ATP + D-Ribose 5-phosphate <=> AMP + 5-Phospho-alpha-D-ribose 1-diphosphate (R01049, EC 2.7.6.1). Catalysed by ribose-phosphate pyrophosphokinase: prs (aq_1636).
- Hypoxanthine => IMP. IMP + Diphosphate <=> Hypoxanthine + 5-Phospho-alpha-D-ribose 1-diphosphate (R01132, EC 2.4.2.8). Catalysed by hypoxanthine phosphoribosyltransferase: hpt (aq_544).
- dAMP <=> dADP. ATP + dAMP <=> ADP + dADP (R01547, EC 2.7.4.3). Catalysed by adenylate kinase: kad.
- dAMP <=> Deoxyadenosine. dAMP + H2O <=> Deoxyadenosine + Orthophosphate (R02088, EC 3.1.3.5). Catalysed by 5'/3'-nucleotidase: surE.
- Adenosine <=> Adenine. Adenosine + Orthophosphate <=> Adenine + alpha-D-Ribose 1-phosphate (R01561, EC 2.4.2.1). Catalysed by purine-nucleoside/S-methyl-5'-thioadenosine phosphorylase / adenosine deaminase: aq_167.
- Xanthine => Xanthosine 5'-phosphate. Xanthosine 5'-phosphate + Diphosphate <=> Xanthine + 5-Phospho-alpha-D-ribose 1-diphosphate (R02142, EC 2.4.2.8). Catalysed by hypoxanthine phosphoribosyltransferase: hpt.
- Xanthosine 5'-phosphate => Xanthosine. Xanthosine 5'-phosphate + H2O <=> Xanthosine + Orthophosphate (R02719, EC 3.1.3.5). Catalysed by 5'/3'-nucleotidase: surE.
- ADP => P1,P4-Bis(5'-adenosyl)tetraphosphate. ADP + ATP <=> Orthophosphate + P1,P4-Bis(5'-adenosyl)tetraphosphate (R00126, EC 2.7.7.53). Catalysed by ATP adenylyltransferase: aq_2159.
- ATP => ADP. ATP + H2O <=> ADP + Orthophosphate (R00086, EC 3.6.1.15). Catalysed by nucleoside-triphosphatase: aq_1292.
- ATP => AMP. ATP + H2O <=> AMP + Diphosphate (R00087, EC 3.6.1.9). Catalysed by nucleoside triphosphate diphosphatase: aq_342.
- Guanine => GMP. GMP + Diphosphate <=> Guanine + 5-Phospho-alpha-D-ribose 1-diphosphate (R01229, EC 2.4.2.8). Catalysed by hypoxanthine phosphoribosyltransferase: hpt.
- dGTP => dGMP. dGTP + H2O <=> dGMP + Diphosphate (R01855, EC 3.6.1.-). Catalysed by XTP/dITP diphosphohydrolase: aq_202.
- dGMP <=> Deoxyguanosine. dGMP + H2O <=> Deoxyguanosine + Orthophosphate (R01968, EC 3.1.3.5). Catalysed by 5'/3'-nucleotidase: surE.
- N6-Succino-2-amino-2'-deoxyadenylate => dZMP. N6-Succino-2-amino-2'-deoxyadenylate <=> dZMP + Fumarate (R12851, EC 4.3.2.2). Catalysed by adenylosuccinate lyase: purB.
- dZDP => dZTP. dZDP + ATP <=> dZTP + ADP (R12853, EC 2.7.4.6). Catalysed by nucleoside-diphosphate kinase: ndk.
- GTP => GMP. GTP + H2O <=> GMP + Diphosphate (R00426, EC 3.6.1.9). Catalysed by nucleoside triphosphate diphosphatase: aq_342.
- GTP => Guanosine 3'-diphosphate 5'-triphosphate. ATP + GTP <=> AMP + Guanosine 3'-diphosphate 5'-triphosphate (R00429, EC 2.7.6.5). Catalysed by GTP diphosphokinase / guanosine-3',5'-bis(diphosphate) 3'-diphosphatase: spoT (aq_844).
- Guanosine 3'-diphosphate 5'-triphosphate <=> Guanosine 3',5'-bis(diphosphate). Guanosine 3'-diphosphate 5'-triphosphate + H2O <=> Guanosine 3',5'-bis(diphosphate) + Orthophosphate (R03409, EC 3.6.1.11, 3.6.1.40). Catalysed by exopolyphosphatase / guanosine-5'-triphosphate,3'-diphosphate pyrophosphatase: ppx (aq_891).
- Guanosine 3',5'-bis(diphosphate) <=> GDP. Guanosine 3',5'-bis(diphosphate) + H2O <=> GDP + Diphosphate (R00336, EC 3.1.7.2). Catalysed by GTP diphosphokinase / guanosine-3',5'-bis(diphosphate) 3'-diphosphatase: spoT.
- IDP <=> ITP. ATP + IDP <=> ADP + ITP (R00722, EC 2.7.4.6). Catalysed by nucleoside-diphosphate kinase: ndk.
- ITP => IMP. ITP + H2O <=> IMP + Diphosphate (R00720, EC 3.6.1.66). Catalysed by XTP/dITP diphosphohydrolase: aq_202; nucleoside triphosphate diphosphatase: aq_342.
- XTP => Xanthosine 5'-phosphate. XTP + H2O <=> Xanthosine 5'-phosphate + Diphosphate (R02720, EC 3.6.1.66). Catalysed by XTP/dITP diphosphohydrolase: aq_202.
- dIDP <=> dITP. ATP + dIDP <=> ADP + dITP (R03530, EC 2.7.4.6). Catalysed by nucleoside-diphosphate kinase: ndk.
- dITP => 2'-Deoxyinosine 5'-phosphate. dITP + H2O <=> 2'-Deoxyinosine 5'-phosphate + Diphosphate (R03531, EC 3.6.1.66). Catalysed by XTP/dITP diphosphohydrolase: aq_202.
- 2',3'-Cyclic AMP => 3'-AMP. 2',3'-Cyclic AMP + H2O <=> 3'-AMP (R03537, EC 3.1.4.16). Catalysed by 2',3'-cyclic-nucleotide 2'-phosphodiesterase: aq_1794.
- 3'-AMP => Adenosine. 3'-AMP + H2O <=> Adenosine + Orthophosphate (R01562, EC 3.1.3.6). Catalysed by 5'/3'-nucleotidase: surE.
- 2',3'-Cyclic GMP => Guanosine 3'-phosphate. 2',3'-Cyclic GMP + H2O <=> Guanosine 3'-phosphate (R05135, EC 3.1.4.16). Catalysed by 2',3'-cyclic-nucleotide 2'-phosphodiesterase: aq_1794.
- Guanosine 3'-phosphate => Guanosine. Guanosine 3'-phosphate + H2O <=> Guanosine + Orthophosphate (R02148, EC 3.1.3.6). Catalysed by 5'/3'-nucleotidase: surE.
- Sulfate => Adenylyl sulfate. ATP + Sulfate <=> Diphosphate + Adenylyl sulfate (R00529, EC 2.7.7.4). Catalysed by sulfate adenylyltransferase: cysD (aq_1081).
- Adenylyl sulfate => P1,P4-Bis(5'-adenosyl)tetraphosphate. Adenylyl sulfate + ATP <=> Sulfate + P1,P4-Bis(5'-adenosyl)tetraphosphate (R01618, EC 2.7.7.53). Catalysed by ATP adenylyltransferase: aq_2159.

Name of this pathway: Purine metabolism - Aquifex aeolicus
KEGG pathway aae00230
Class: Metabolism > Nucleotide metabolism

## Modules complete in this genome
- Adenine ribonucleotide biosynthesis, IMP => ADP,ATP (M00049)
- Deoxyribonucleotide biosynthesis, ADP/GDP/CDP/UDP => dATP/dGTP/dCTP/dUTP (M00053)
- PRPP biosynthesis, ribose-5P => PRPP (M00005)
